Pentose and glucuronate interconversion in Enterococcus aquimarinus

Class: Carbohydrate metabolism. Proteins placed by automatic annotation (unreviewed entries).

Member: glucuronate isomerase (EC 5.3.1.12). Genes: uxaC (RU93_GL002028, A0A1L8QTI5)
  D-glucuronate = D-fructuronate [RHEA:13049]
  aldehydo-D-galacturonate = keto-D-tagaturonate [RHEA:27702]
Member: mannonate dehydratase (EC 4.2.1.8). Genes: uxuA (RU93_GL000565, A0A1L8QQI2)
  D-mannonate = 2-dehydro-3-deoxy-D-gluconate + H2O [RHEA:20097]
